MapMan bin: 11 > 4 > 4 > 6 > 1
Species: Solanum tuberosum
Database: MapMan bin assignment (Mercator4 v7, UniTato)
Identifier: 11.4.4.6.1
Parent bin: 11 > 4 > 4 > 6

Genes assigned to this bin (1):
- Soltu.DM.12G012410
